Araip.JHI0T targets
Arachis ipaensis, PlantRegMap

Method: promoter motif matches that lie in conserved elements or pass the FunTFBS conservation filter

Targets with a functional binding site (FunTFBS) (6):
Araip.WQG5H, Araip.MCD8D, Araip.80TI6, Araip.E1L72, Araip.8B095, Araip.I2EXW

Targets with a motif in a conserved element (91):
Araip.054KN Araip.08JRI Araip.1S76R Araip.20T4P Araip.29FD2 Araip.2SE5Z Araip.2T05W Araip.3P7Z9 Araip.4J98H Araip.52I8D Araip.53007 Araip.5VL7B Araip.6YC77 Araip.72A30 Araip.76PXL Araip.7B3CC Araip.7BC7I Araip.7X8JK Araip.807DK Araip.960RF Araip.993UZ Araip.9PT7E Araip.A6QXE Araip.AH9LW Araip.B5DCI
Araip.CIV3Y Araip.D6PZJ Araip.E2TZ6 Araip.EN4UY Araip.ESP4F Araip.G1YTA Araip.G958R Araip.GGM4B Araip.GPD10 Araip.GU37A Araip.H8LGQ Araip.HFG0I Araip.HL18M Araip.IHI4W Araip.IM3IV Araip.IND50 Araip.IVP6L Araip.J1RDT Araip.JB4PG Araip.JJS9H Araip.JR6RT Araip.K2DDF Araip.K7CHB Araip.KF4YH Araip.L9WSM
Araip.M09FU Araip.M13HY Araip.M1KE3 Araip.N7P6W Araip.N8I4R Araip.ND5LY Araip.NU3WA Araip.NZ9NY Araip.P3DTL Araip.P9L37 Araip.PLB46 Araip.Q6AU7 Araip.Q806M Araip.RA93N Araip.RC2Y0 Araip.RM4DX Araip.RR8Z5 Araip.SF21Z Araip.SH208 Araip.SH4GT Araip.SRP5E Araip.T0L2Z Araip.T47GF Araip.T8GFR Araip.TB7SW
Araip.TVT35 Araip.U5BY6 Araip.UP04B Araip.UX8V6 Araip.V0SHT Araip.V3PYV Araip.VT2PQ Araip.X6JFG Araip.X6QYG Araip.Y1F9N Araip.Y64TL Araip.YZ3PK Araip.Z0NYN Araip.Z14QS Araip.Z6V79 Araip.ZJ8ZP
